Transport, Outer Membrane in Carnobacterium mobile DSM 4848 MT37L
Subsystem of EMBL GEMs Carnobacterium mobile DSM 4848 MT37L, a genome-scale metabolic model of Carnobacterium mobile DSM 4848 MT37L. It holds 5 reactions and 2 genes.
The model file names no subsystems; reactions are grouped by the subsystem or pathway that their identifiers have in BiGG, VMH, KEGG or MetaCyc, so a group may be only a fragment of its pathway.

1. Arsenate transporter (extracellular to periplasm)
   Arsenate [extracellular space] <=> Arsenate [periplasm]
   Genes: WP_035031696.1

2. Fe-enterobactin transport via ton system (extracellular)
   Fe-enterobactin [extracellular space] + H+ [periplasm] => H+ [cytosol] + Fe-enterobactin [periplasm]

3. Guanine transport via diffusion (extracellular to periplasm)
   Guanine [extracellular space] <=> Guanine [periplasm]
   Genes: WP_035031696.1

4. 4-hydroxyphenylacetate transport via diffusion (extracellular to periplasm)
   4-Hydroxyphenylacetate [extracellular space] <=> 4-Hydroxyphenylacetate [periplasm]
   Genes: WP_035031310.1

5. Toluene  outer membrane porin transport
   Toluene [extracellular space] <=> Toluene [periplasm]
   Genes: WP_035031696.1

Genes: WP_035031696.1, WP_035031310.1